Fructose and mannose metabolism in Clostridium josui JCM 17888
Subsystem of EMBL GEMs Clostridium josui JCM 17888, a genome-scale metabolic model of Clostridium josui JCM 17888. It holds 3 reactions and 3 genes.
The model file names no subsystems; reactions are grouped by the subsystem or pathway that their identifiers have in BiGG, VMH, KEGG or MetaCyc, so a group may be only a fragment of its pathway.

reaction | equation | compartment | EC | gene rule | PMID
D Fructose 1 phosphate D glyceraldehyde 3 phosphate lyase | D-Fructose 1-phosphate ⇌ Dihydroxyacetone phosphate + D-Glyceraldehyde | cytosol | 4.1.2.13 | WP_024831757.1 | -
Mannose 1 phosphate guanylyltransferase | GTP + H+ + D-Mannose 1-phosphate → GDP-D-mannose + Diphosphate | cytosol | 2.7.7.13 | WP_051461024.1 | -
D sorbitol dehydrogenase  D fructose producing | NAD+ + D-Sorbitol → D-Fructose + H+ + NADH | cytosol | 1.1.1.15 | WP_024831536.1 | -

Genes: WP_024831757.1, WP_051461024.1, WP_024831536.1